IMP biosynthesis via de novo pathway in Tropicibacter naphthalenivorans

Class: Purine metabolism. Proteins placed by automatic annotation (unreviewed entries).

Sub-pathway: IMP from 5-formamido-1-(5-phospho-D-ribosyl)imidazole-4-carboxamide
Step 1 of 1: IMP cyclohydrolase (EC 3.5.4.10); phosphoribosylaminoimidazolecarboxamide formyltransferase (EC 2.1.2.3). Genes: purH (TRN7648_00465, A0A0P1G1D4)
  IMP + H2O = 5-formamido-1-(5-phospho-D-ribosyl)imidazole-4-carboxamide [RHEA:18445]
  (6R)-10-formyltetrahydrofolate + 5-amino-1-(5-phospho-beta-D-ribosyl)imidazole-4-carboxamide = 5-formamido-1-(5-phospho-D-ribosyl)imidazole-4-carboxamide + (6S)-5,6,7,8-tetrahydrofolate [RHEA:22192]

Sub-pathway: N(1)-(5-phospho-D-ribosyl)glycinamide from 5-phospho-alpha-D-ribose 1-diphosphate
Step 1 of 2: amidophosphoribosyltransferase (EC 2.4.2.14). Genes: purF_1 (TRN7648_01236, A0A0P1G5R9)
  5-phospho-beta-D-ribosylamine + L-glutamate + diphosphate = 5-phospho-alpha-D-ribose 1-diphosphate + L-glutamine + H2O [RHEA:14905]
Step 2 of 2: phosphoribosylamine--glycine ligase (EC 6.3.4.13). Genes: purD (TRN7648_00901, A0A0P1GLY6)
  5-phospho-beta-D-ribosylamine + glycine + ATP = N(1)-(5-phospho-beta-D-ribosyl)glycinamide + ADP + phosphate + H(+) [RHEA:17453]

Sub-pathway: N(2)-formyl-N(1)-(5-phospho-D-ribosyl)glycinamide from N(1)-(5-phospho-D-ribosyl)glycinamide (10-formyl THF route)
Step 1 of 1: phosphoribosylglycinamide formyltransferase 1 (EC 2.1.2.2). Genes: purN (TRN7648_01437, A0A0P1G6J5)
  N(1)-(5-phospho-beta-D-ribosyl)glycinamide + (6R)-10-formyltetrahydrofolate = N(2)-formyl-N(1)-(5-phospho-beta-D-ribosyl)glycinamide + (6S)-5,6,7,8-tetrahydrofolate + H(+) [RHEA:15053]

Sub-pathway: 5-amino-1-(5-phospho-D-ribosyl)imidazole from N(2)-formyl-N(1)-(5-phospho-D-ribosyl)glycinamide
Step 1 of 2: phosphoribosylformylglycinamidine synthase (EC 6.3.5.3). Genes: purS (TRN7648_01401, A0A0P1G6B9), purL (TRN7648_01267, A0A0P1GP50)
  N(2)-formyl-N(1)-(5-phospho-beta-D-ribosyl)glycinamide + L-glutamine + ATP + H2O = 2-formamido-N(1)-(5-O-phospho-beta-D-ribosyl)acetamidine + L-glutamate + ADP + phosphate + H(+) [RHEA:17129]
Step 1 of 2: phosphoribosylformylglycinamidine synthase (EC 6.3.5.3); glutaminase (EC 3.5.1.2). Genes: purQ (TRN7648_01403, A0A0P1G6W0)
  N(2)-formyl-N(1)-(5-phospho-beta-D-ribosyl)glycinamide + L-glutamine + ATP + H2O = 2-formamido-N(1)-(5-O-phospho-beta-D-ribosyl)acetamidine + L-glutamate + ADP + phosphate + H(+) [RHEA:17129]
  L-glutamine + H2O = L-glutamate + NH4(+) [RHEA:15889]
Step 2 of 2: phosphoribosylformylglycinamidine cyclo-ligase (EC 6.3.3.1). Genes: purM (TRN7648_01436, A0A0P1G6L4)
  2-formamido-N(1)-(5-O-phospho-beta-D-ribosyl)acetamidine + ATP = 5-amino-1-(5-phospho-beta-D-ribosyl)imidazole + ADP + phosphate + H(+) [RHEA:23032]

Sub-pathway: 5-amino-1-(5-phospho-D-ribosyl)imidazole-4-carboxylate from 5-amino-1-(5-phospho-D-ribosyl)imidazole (N5-CAIR route)
Step 1 of 2: 5-(carboxyamino)imidazole ribonucleotide synthase (EC 6.3.4.18). Genes: purK (TRN7648_00122, A0A0P1FZT2)
  5-amino-1-(5-phospho-beta-D-ribosyl)imidazole + hydrogencarbonate + ATP = 5-carboxyamino-1-(5-phospho-D-ribosyl)imidazole + ADP + phosphate + 2 H(+) [RHEA:19317]
Step 2 of 2: 5-(carboxyamino)imidazole ribonucleotide mutase (EC 5.4.99.18). Genes: purE (TRN7648_00123, A0A0P1FZP1)
  5-carboxyamino-1-(5-phospho-D-ribosyl)imidazole + H(+) = 5-amino-1-(5-phospho-D-ribosyl)imidazole-4-carboxylate [RHEA:13193]

Sub-pathway: 5-amino-1-(5-phospho-D-ribosyl)imidazole-4-carboxamide from 5-amino-1-(5-phospho-D-ribosyl)imidazole-4-carboxylate
Step 1 of 2: phosphoribosylaminoimidazolesuccinocarboxamide synthase (EC 6.3.2.6). Genes: purC (TRN7648_01399, A0A0P1G6R8)
  5-amino-1-(5-phospho-D-ribosyl)imidazole-4-carboxylate + L-aspartate + ATP = (2S)-2-[5-amino-1-(5-phospho-beta-D-ribosyl)imidazole-4-carboxamido]succinate + ADP + phosphate + 2 H(+) [RHEA:22628]
Step 2 of 2: adenylosuccinate lyase (EC 4.3.2.2). Genes: purB (TRN7648_01087, A0A0P1G4E2)
  N(6)-(1,2-dicarboxyethyl)-AMP = fumarate + AMP [RHEA:16853]
  (2S)-2-[5-amino-1-(5-phospho-beta-D-ribosyl)imidazole-4-carboxamido]succinate = 5-amino-1-(5-phospho-beta-D-ribosyl)imidazole-4-carboxamide + fumarate [RHEA:23920]

Sub-pathway: formate from 10-formyl-5,6,7,8-tetrahydrofolate
Step 1 of 1: formyltetrahydrofolate deformylase (EC 3.5.1.10). Genes: purU_1 (TRN7648_03830, A0A0P1GJ75), purU_2 (TRN7648_04130, A0A0P1GKU4)
  (6R)-10-formyltetrahydrofolate + H2O = (6S)-5,6,7,8-tetrahydrofolate + formate + H(+) [RHEA:19833]
